Organism: Oryza glaberrima
Source: OglaberrimaCyc enzyme list, placed on PMN pathways by enzyme name (computationally predicted pathway/genome database)

Reaction steps:
1. a tetrahydrofolate + n-1 H2O => 5,6,7,8-tetrahydrofolate + n-1 L-glutamate (EC 3.4.19.9)
   enzyme: Folatepolyglutamate(n), encoded by ORGLA05G0200600

Genes (1): ORGLA05G0200600

This is the pathway glutamate removal from folates

Identifier: PWY-2161B
Pathway class: Folate Biosynthesis
Evidence in the reference record: computational

Summary (from the reference record of this pathway):
General Background Folates are required in a variety of reactions (known as one-carbon metabolism) in both bacterial and mammalian tissues, where they act as carriers of one-carbon units in various oxidation states. These one-carbon units are utilized in the biosynthesis of various cellular components, including glycine, methionine, formylmethionine, thymidylate, pantothenate and purine nucleotides. During folate biosynthesis the enzyme EC 6.3.2.12, dihydrofolate synthase, adds an L-glutamate residue to 7,8-dihydropteroate, resulting in 7,8-dihydrofolate monoglutamate, also known as H2PteGlu1. This molecule in turn is reduced by dihydrofolate reductase to tetrahydropteroyl mono-L-glutamate (tetrahydrofolate, H4PteGlu1, or THF) (see superpathway of tetrahydrofolate biosynthesis and salvage). THF can then be converted to several other folate molecules [PMID 11501996] (see folate transformations I). However, most folate molecules are further modified in cells by successive additions of L-glutamate residues, forming folate polyglutamates (or folylpoly-γ-glutamates) (see folate polyglutamylation). Most of the glutamate residues are added by γ-carboxy-linked polyglutamylation via an amide linkage to the γ-carboxylate group of the folate or folate derivative. Since these isopeptide bonds are different from the more common α-carboxyl-linked amide bonds, they are not hydrolyzed by most peptidases or proteases. About This Pathway As vertebrates are not able to synthesize folate in vivo, they are absolutely dependent on nutritional sources, making folate a vitamin. Food folates exist mainly as the polyglutamylated forms N5-methyl-tetrahydrofolate (N5-methyl-H4PteGlun) and N10-formyl-tetrahydrofolate (N10-formyl-H4PteGlun) [PMID 405403]. In animals, during the absorption of food folates, which are usually polyglutamylated, the folate derivatives are hydrolyzed to a mono-glutamate level prior to transport by the enzyme EC 3.4.19.9, γ-glutamyl hydrolase. The monoglutamylated forms are then metabolized within the enterocyte into N5-methyl-tetrahydropteroyl mono-L-glutamate. This monoglutamyl folate coenzyme is the plasma form of the vitamin [PMID 13906633, 2736319], and is transported to peripheral tissues where it is demethylated by the vitamin B12-dependent EC 2.1.1.13, methionine synthase, to monoglutamyl tetrahydrofolate (H4PteGlu1). γ-Glutamyl hydrolases were characterized from multiple sources, and exhibit either endo- or exopeptidase activity, depending on the organism and tissue of origin [PMID 6547136]. In mammals they are often lysosomal with an acidic pH optimum [PMID 2174100]. The enzyme is often sulfhydryl and zinc dependent [PMID 2867095, 2341911], may be heavily glycosylated [PMID 1150668, 8343522], and has molecular mass between 50 and 150 kDa.
